MapMan bin: Phytohormone action > ethylene > biosynthesis
Species: Cucumis sativus L.
Database: MapMan bin assignment (PLAZA 5.0)
Identifier: 11.5.1
Parent bin: Phytohormone action > ethylene
Child terms with annotated genes: Phytohormone action > ethylene > biosynthesis > 1-aminocyclopropane-1-carboxylate (ACC) synthase (6); Phytohormone action > ethylene > biosynthesis > 1-aminocyclopropane-1-carboxylate (ACC) oxidase (6); Phytohormone action > ethylene > biosynthesis > regulatory substrate adaptor of CUL3-BTB E3 ubiquitin ligase (ETO) (1)

Phytohormone action > ethylene > biosynthesis > 1-aminocyclopropane-1-carboxylate (ACC) synthase (6):
CsaV3_2G025850, CsaV3_4G006090, CsaV3_4G009080, CsaV3_6G000890, CsaV3_6G044400, CsaV3_UNG054460

Phytohormone action > ethylene > biosynthesis > 1-aminocyclopropane-1-carboxylate (ACC) oxidase (6):
- CsaV3_6G015400
- CsaV3_2G001540
- CsaV3_6G037780
- CsaV3_4G028040
- CsaV3_6G048630
- CsaV3_UNG115910

Phytohormone action > ethylene > biosynthesis > regulatory substrate adaptor of CUL3-BTB E3 ubiquitin ligase (ETO) (1):
CsaV3_2G013900
